A KEGG organism pathway
Organism: Brevundimonas mediterranea (Prokaryotes > Bacteria > Alphaproteobacteria > Brevundimonas)
Derived from the reference map by orthology, which does not show that the pathway is active here.

Reactions
* L-Aspartate => 4-Phospho-L-aspartate. ATP + L-Aspartate <=> ADP + 4-Phospho-L-aspartate (R00480, EC 2.7.2.4). Catalysed by aspartate kinase: GYM46_06385.
* Sulfate => Adenylyl sulfate. ATP + Sulfate <=> Diphosphate + Adenylyl sulfate (R00529, EC 2.7.7.4). Catalysed by bifunctional enzyme CysN/CysC: cysN (GYM46_12355); sulfate adenylyltransferase subunit 2: cysD (GYM46_12350).
* Pyruvate + L-Aspartate 4-semialdehyde => (2S,4S)-4-Hydroxy-2,3,4,5-tetrahydrodipicolinate. L-Aspartate 4-semialdehyde + Pyruvate <=> (2S,4S)-4-Hydroxy-2,3,4,5-tetrahydrodipicolinate + H2O (R10147, EC 4.3.3.7). Catalysed by 4-hydroxy-tetrahydrodipicolinate synthase: GYM46_04775, GYM46_15090.
* (2S,4S)-4-Hydroxy-2,3,4,5-tetrahydrodipicolinate => 2,3,4,5-Tetrahydrodipicolinate. 2,3,4,5-Tetrahydrodipicolinate + NAD+ + H2O <=> (2S,4S)-4-Hydroxy-2,3,4,5-tetrahydrodipicolinate + NADH + H+ (R04198, EC 1.17.1.8). Catalysed by 4-hydroxy-tetrahydrodipicolinate reductase: GYM46_07885.
* (2S,4S)-4-Hydroxy-2,3,4,5-tetrahydrodipicolinate => 2,3,4,5-Tetrahydrodipicolinate. 2,3,4,5-Tetrahydrodipicolinate + NADP+ + H2O <=> (2S,4S)-4-Hydroxy-2,3,4,5-tetrahydrodipicolinate + NADPH + H+ (R04199, EC 1.17.1.8). Catalysed by 4-hydroxy-tetrahydrodipicolinate reductase: GYM46_07885.

Other genes on the map
* GYM46_08120: aspartate-semialdehyde dehydrogenase [K00133; EC 1.2.1.11]
* GYM46_09570: aspartate-semialdehyde dehydrogenase [K00133; EC 1.2.1.11]

The pathway described above: Monobactam biosynthesis - Brevundimonas mediterranea
KEGG pathway bmed00261
Class: Metabolism > Biosynthesis of other secondary metabolites

Monobactams are beta-lactam antibiotics containing a monocyclic beta-lactam nucleus, which is structurally different from penicillin and cephalosporin core structures with another fused ring. This diagram shows biosynthesis of nocardicin A, a naturally occurring monobactam, via the pentapeptide formed by condensation of L-4-hydroxyphenylglycine (L-pHPG), L-arginine and L-serine. Other naturally occurring monobactams are also shown but the biosynthetic pathway is not yet fully characterized. Sulfazecin and other 3-aminomonobactamic acid derivatives are derived from serine or threonine, and tabtoxinine-beta-lactam is a phytotoxin. Aztreonam, a synthetic monobactam originally isolated as SQ 26,180 from Chromobacterium violaceum, is the first clinically used monobactam.
